Pathway: Protein export - Methyloprofundus sp. INp10_methR40d
KEGG pathway mein03060
Organism: Methyloprofundus sp. INp10_methR40d (Prokaryotes > Bacteria > other Gammaproteobacteria > Methyloprofundus)
Derived from the reference map by orthology, which does not show that the pathway is active here.
Class: Genetic Information Processing > Folding, sorting and degradation

Genes
* methR_P3466: preprotein translocase subunit SecY [K03076]
* methR_P3499: preprotein translocase subunit SecE [K03073]
* methR_P0473: preprotein translocase subunit SecG [K03075]
* methR_P0340: preprotein translocase subunit SecD [K03072]
* methR_P0341: preprotein translocase subunit SecF [K03074]
* methR_P0339: preprotein translocase subunit YajC [K03210]
* methR_P3411: YidC/Oxa1 family membrane protein insertase [K03217]
* methR_P0114: preprotein translocase subunit SecA [K03070; EC 7.4.2.8]
* methR_P3407: preprotein translocase subunit SecB [K03071]
* methR_P0431: signal recognition particle subunit SRP54 [K03106; EC 3.6.5.4]
* methR_P0677: fused signal recognition particle receptor [K03110]
* methR_P3365: sec-independent protein translocase protein TatA [K03116]
* methR_P3364: hypothetical protein [K03117]
* methR_P3363: sec-independent protein translocase protein TatC [K03118]
* methR_P1084: signal peptidase I [K03100; EC 3.4.21.89]
* methR_P2409: signal peptidase II [K03101; EC 3.4.23.36]
